Organism: Solanum lycopersicum
Source: MapMan bin assignment (MapMan store resource 539)

Genes assigned to this bin (1):
- LOC101246046 (uncharacterized LOC101246046)

MapMan bin: RNA biosynthesis > organelle machinery > RNA polymerase activities > plastid-encoded RNA polymerase (PEP) complex > essential co-factor components > component PAP1/TAC3
Identifier: 15.6.1.2.2.1
Parent bin: RNA biosynthesis > organelle machinery > RNA polymerase activities > plastid-encoded RNA polymerase (PEP) complex > essential co-factor components
